Organism: Geodermatophilus obscurus DSM 43160. Proteins placed by automatic annotation (unreviewed entries).

Sub-pathway: cob(II)yrinate a,c-diamide from precorrin-2 (aerobic route)
Step 9 of 10: hydrogenobyrinic acid a,c-diamide synthase (glutamine-hydrolyzing) (EC 6.3.5.9). Genes: cobB (Gobs_0544, D2S6A8)
  hydrogenobyrinate + 2 L-glutamine + 2 ATP + 2 H2O = hydrogenobyrinate a,c-diamide + 2 L-glutamate + 2 ADP + 2 phosphate + 2 H(+) [RHEA:12544]

Sub-pathway: cob(II)yrinate a,c-diamide from sirohydrochlorin (anaerobic route)
Step 6 of 10: cobalt-precorrin-5B (C(1))-methyltransferase (EC 2.1.1.195). Genes: cbiD (Gobs_0565, D2S746)
  Co-precorrin-5B + S-adenosyl-L-methionine = Co-precorrin-6A + S-adenosyl-L-homocysteine [RHEA:26285]

Sub-pathway: adenosylcobalamin from cob(II)yrinate a,c-diamide
Step 2 of 7: corrinoid adenosyltransferase (EC 2.5.1.17). Genes: Gobs_4132 (D2SEQ9)
  2 cob(II)yrinate a,c diamide + reduced [electron-transfer flavoprotein] + 2 ATP = 2 adenosylcob(III)yrinate a,c-diamide + 2 triphosphate + oxidized [electron-transfer flavoprotein] + 3 H(+) [RHEA:11528]
  2 cob(II)alamin + reduced [electron-transfer flavoprotein] + 2 ATP = 2 adenosylcob(III)alamin + 2 triphosphate + oxidized [electron-transfer flavoprotein] + 3 H(+) [RHEA:28671]
Step 5 of 7: adenosylcobinamide-phosphate guanylyltransferase (EC 2.7.7.62); adenosylcobinamide kinase (EC 2.7.1.156). Genes: Gobs_0586 (D2S767)
  adenosylcob(III)inamide phosphate + GTP + H(+) = adenosylcob(III)inamide-GDP + diphosphate [RHEA:22712]
  adenosylcob(III)inamide + ATP = adenosylcob(III)inamide phosphate + ADP + H(+) [RHEA:15769]
  adenosylcob(III)inamide + GTP = adenosylcob(III)inamide phosphate + GDP + H(+) [RHEA:15765]
Step 7 of 7: adenosylcobinamide-GDP ribazoletransferase (EC 2.7.8.26). Genes: cobS (Gobs_0585, D2S766)
  alpha-ribazole + adenosylcob(III)inamide-GDP = adenosylcob(III)alamin + GMP + H(+) [RHEA:16049]
  alpha-ribazole 5'-phosphate + adenosylcob(III)inamide-GDP = adenosylcob(III)alamin 5'-phosphate + GMP + H(+) [RHEA:23560]

Not placed at a step:
Other members. Genes: cbiN (Gobs_0542, D2S6A6), cbiM (Gobs_0543, D2S6A7), cobQ (Gobs_0558, D2S739), cobD (Gobs_0561, D2S742), Gobs_0563 (D2S744), Gobs_0564 (D2S745), Gobs_0566 (D2S747), Gobs_0574 (D2S755), Gobs_0575 (D2S756)

Pathway: adenosylcobalamin biosynthesis (cofactor biosynthesis) in Geodermatophilus obscurus DSM 43160.
